A KEGG organism pathway
Organism: Thermococcus paralvinellae (Prokaryotes > Archaea > Methanobacteriota > Thermococcus)
The steps and any description are KEGG's general ones. This genome's genes are matched to them by orthology.

Reaction sequence 1 (genes listed for only part of it)
Step 1: Glycine + NAD+ => ADP-5-ethyl-4-methylthiazole-2-carboxylate. NAD+ + Glycine + Hydrogen sulfide <=> Nicotinamide + ADP-5-ethyl-4-methylthiazole-2-carboxylate + 3 H2O (R12026, EC 2.4.2.59). Catalysed by sulfide-dependent adenosine diphosphate thiazole synthase: TES1_1982.
Step 2: ADP-5-ethyl-4-methylthiazole-2-carboxylate => 2-(2-Carboxy-4-methylthiazol-5-yl)ethyl phosphate. Reaction R10711. No gene is listed for this step.
Step 3: New starting compound: Aminoimidazole ribotide => 4-Amino-2-methyl-5-(phosphooxymethyl)pyrimidine. Aminoimidazole ribotide + S-Adenosyl-L-methionine <=> 4-Amino-2-methyl-5-(phosphooxymethyl)pyrimidine + 5'-Deoxyadenosine + L-Methionine + Formate + CO (R03472, EC 4.1.99.17). Catalysed by phosphomethylpyrimidine synthase: TES1_1983.
Step 4: 4-Amino-2-methyl-5-(phosphooxymethyl)pyrimidine => 4-Amino-5-hydroxymethyl-2-methylpyrimidine diphosphate. ATP + 4-Amino-2-methyl-5-(phosphooxymethyl)pyrimidine <=> ADP + 4-Amino-5-hydroxymethyl-2-methylpyrimidine diphosphate (R04509, EC 2.7.4.7). Catalysed by hydroxymethylpyrimidine kinase / phosphomethylpyrimidine kinase / thiamine-phosphate diphosphorylase: TES1_0593.
Step 5: 4-Amino-5-hydroxymethyl-2-methylpyrimidine diphosphate + 2-(2-Carboxy-4-methylthiazol-5-yl)ethyl phosphate => Thiamin monophosphate. 4-Amino-5-hydroxymethyl-2-methylpyrimidine diphosphate + 2-(2-Carboxy-4-methylthiazol-5-yl)ethyl phosphate <=> Thiamin monophosphate + Diphosphate + CO2 (R10712, EC 2.5.1.3). Catalysed by thiamine-phosphate pyrophosphorylase: TES1_0592; hydroxymethylpyrimidine kinase / phosphomethylpyrimidine kinase / thiamine-phosphate diphosphorylase: TES1_0593.
Step 6: Thiamin monophosphate => Thiamin diphosphate. ATP + Thiamin monophosphate <=> ADP + Thiamin diphosphate (R00617, EC 2.7.4.16). Catalysed by thiamine-monophosphate kinase: TES1_0449.

Reaction sequence 2
Step 1: 5-(2-Hydroxyethyl)-4-methylthiazole => 4-Methyl-5-(2-phosphooxyethyl)thiazole. ATP + 5-(2-Hydroxyethyl)-4-methylthiazole <=> ADP + 4-Methyl-5-(2-phosphooxyethyl)thiazole (R04448, EC 2.7.1.50). Catalysed by hydroxyethylthiazole kinase: TES1_0591.
Step 2: New starting compound: 4-Amino-5-hydroxymethyl-2-methylpyrimidine => 4-Amino-2-methyl-5-(phosphooxymethyl)pyrimidine. ATP + 4-Amino-5-hydroxymethyl-2-methylpyrimidine <=> ADP + 4-Amino-2-methyl-5-(phosphooxymethyl)pyrimidine (R03471, EC 2.7.1.49). Catalysed by hydroxymethylpyrimidine kinase / phosphomethylpyrimidine kinase / thiamine-phosphate diphosphorylase: TES1_0593.
Step 3: 4-Amino-2-methyl-5-(phosphooxymethyl)pyrimidine => 4-Amino-5-hydroxymethyl-2-methylpyrimidine diphosphate. Reaction R04509 (TES1_0593), as in step 4 of reaction sequence 1.
Step 4: 4-Amino-5-hydroxymethyl-2-methylpyrimidine diphosphate + 4-Methyl-5-(2-phosphooxyethyl)thiazole => Thiamin monophosphate. 4-Amino-5-hydroxymethyl-2-methylpyrimidine diphosphate + 4-Methyl-5-(2-phosphooxyethyl)thiazole <=> Diphosphate + Thiamin monophosphate (R03223, EC 2.5.1.3). Catalysed by thiamine-phosphate pyrophosphorylase: TES1_0592; hydroxymethylpyrimidine kinase / phosphomethylpyrimidine kinase / thiamine-phosphate diphosphorylase: TES1_0593.

Further reactions
Adenylyl-[sulfur-carrier protein] => Thiocarboxy-[sulfur-carrier protein]. [Enzyme]-S-sulfanylcysteine + Adenylyl-[sulfur-carrier protein] + Reduced acceptor <=> AMP + Thiocarboxy-[sulfur-carrier protein] + [Enzyme]-cysteine + Acceptor (R07461, EC 2.8.1.4). Catalysed by tRNA uracil 4-sulfurtransferase: TES1_1409, TES1_1222, TES1_1223.
Thiamin monophosphate => Thiamine. Thiamin monophosphate + H2O <=> Thiamine + Orthophosphate (R02135, EC 3.1.3.1). Catalysed by alkaline phosphatase: TES1_1998.
Thiamin diphosphate => Thiamin monophosphate. Thiamin diphosphate + H2O <=> Thiamin monophosphate + Orthophosphate (R00615, EC 3.6.1.15). Catalysed by nucleoside-triphosphatase: TES1_0642, TES1_0083.
Thiamin diphosphate => Thiamin triphosphate. Thiamin diphosphate + ADP <=> Thiamin triphosphate + AMP (R11319, EC 2.7.4.3). Catalysed by adenylate kinase: TES1_0216, TES1_0607, TES1_0049.
[Enzyme]-cysteine + L-Cysteine => [Enzyme]-S-sulfanylcysteine. [Enzyme]-cysteine + L-Cysteine <=> [Enzyme]-S-sulfanylcysteine + L-Alanine (R07460, EC 2.8.1.7). Catalysed by cysteine desulfurase: TES1_0854.

This pathway is Thiamine metabolism - Thermococcus paralvinellae.
KEGG pathway ths00730
Class: Metabolism > Metabolism of cofactors and vitamins

Modules complete in this genome
Thiamine biosynthesis, archaea, AIR (+ NAD+) => TMP/TPP (M00896)
Thiamine salvage pathway, HMP/HET => TMP (M00899)
